A KEGG organism pathway
Organism: Azospirillum argentinense (Prokaryotes > Bacteria > Alphaproteobacteria > Azospirillum)
Projected from a reference pathway through KEGG orthologs, so not all of it need apply to this organism.

## Reactions
* 1-Acyl-sn-glycerol 3-phosphate => Phosphatidate. Phosphatidate + CoA <=> 1-Acyl-sn-glycerol 3-phosphate + Acyl-CoA (R02241, EC 2.3.1.51). Catalysed by 1-acyl-sn-glycerol-3-phosphate acyltransferase: D3093_18755.
* Glycerol => sn-Glycerol 3-phosphate. ATP + Glycerol <=> ADP + sn-Glycerol 3-phosphate (R00847, EC 2.7.1.30). Catalysed by glycerol kinase: glpK (D3093_26085).
* Acyl phosphate + sn-Glycerol 3-phosphate => 1-Acyl-sn-glycerol 3-phosphate. Acyl phosphate + sn-Glycerol 3-phosphate <=> 1-Acyl-sn-glycerol 3-phosphate + Orthophosphate (R12241, EC 2.3.1.275). Catalysed by acyl phosphate:glycerol-3-phosphate acyltransferase: plsY (D3093_14830).
* 1,2-Diacyl-sn-glycerol => 1,2-Diacyl-3-alpha-D-glucosyl-sn-glycerol. UDP-glucose + 1,2-Diacyl-sn-glycerol <=> UDP + 1,2-Diacyl-3-alpha-D-glucosyl-sn-glycerol (R10850, EC 2.4.1.337). Catalysed by 1,2-diacylglycerol 3-alpha-glucosyltransferase/glucuronosyltransferase: D3093_06030.
* Glycerol <=> Glycerone. Glycerol + NAD+ <=> Glycerone + NADH + H+ (R01034, EC 1.1.1.6). Catalysed by glycerol dehydrogenase: D3093_01760.
* Glycerone => Glycerone phosphate. Phosphoenolpyruvate + Glycerone <=> Pyruvate + Glycerone phosphate (R01012, EC 2.7.1.121). Catalysed by phosphoenolpyruvate---glycerone phosphotransferase subunit DhaK: D3093_33015, D3093_24325; phosphoenolpyruvate---glycerone phosphotransferase subunit DhaL: D3093_24330.
* D-Glyceraldehyde <=> D-Glycerate. D-Glyceraldehyde + NAD+ + H2O <=> D-Glycerate + NADH + H+ (R01752, EC 1.2.1.3). Catalysed by aldehyde dehydrogenase (NAD+): D3093_24255, D3093_24640, D3093_25815, D3093_27530.
* D-Glycerate => 2-Phospho-D-glycerate. D-Glycerate + ATP <=> 2-Phospho-D-glycerate + ADP (R08572, EC 2.7.1.165). Catalysed by glycerate 2-kinase: D3093_01900.
* Acyl-[acyl-carrier protein] => Acyl phosphate. Acyl-[acyl-carrier protein] + Orthophosphate <=> Acyl phosphate + Acyl-carrier protein (R12240, EC 2.3.1.274). Catalysed by phosphate acyltransferase: plsX (D3093_03205).

Name of this pathway: Glycerolipid metabolism - Azospirillum argentinense
KEGG pathway aare00561
Class: Metabolism > Lipid metabolism
